Organism: Thauera humireducens. Proteins placed by automatic annotation (unreviewed entries).

Sub-pathway: L-leucine from 3-methyl-2-oxobutanoate
Step 1 of 4: 2-isopropylmalate synthase (EC 2.3.3.13). Genes: leuA (AC731_009310, A0A127K5B2), leuA (AC731_014170, A0A127K7P3)
  3-methyl-2-oxobutanoate + acetyl-CoA + H2O = (2S)-2-isopropylmalate + CoA + H(+) [RHEA:21524]
Step 2 of 4: 3-isopropylmalate dehydratase (EC 4.2.1.33). Genes: leuC (AC731_000705, A0A140ICX3), leuD (AC731_000715, A0A140ICX5)
  (2R,3S)-3-isopropylmalate = (2S)-2-isopropylmalate [RHEA:32287]
Step 3 of 4: 3-isopropylmalate dehydrogenase (EC 1.1.1.85). Genes: leuB (AC731_000720, A0A140ICX6)
  (2R,3S)-3-isopropylmalate + NAD(+) = 4-methyl-2-oxopentanoate + CO2 + NADH [RHEA:32271]
Step 4 of 4: branched-chain-amino-acid transaminase (EC 2.6.1.42). Genes: ilvE (AC731_019215, A0A127KA87)
  L-valine + 2-oxoglutarate = 3-methyl-2-oxobutanoate + L-glutamate [RHEA:24813]
  L-leucine + 2-oxoglutarate = 4-methyl-2-oxopentanoate + L-glutamate [RHEA:18321]
  L-isoleucine + 2-oxoglutarate = (S)-3-methyl-2-oxopentanoate + L-glutamate [RHEA:24801]

Pathway: L-leucine biosynthesis (amino-acid biosynthesis) in Thauera humireducens.
